folate polyglutamylation II

Organism: Brachypodium distachyon
Source: BrachyCyc Gramene table (computationally predicted pathway/genome database)

Reactions in order:
1. a folylpolyglutamate(n) + L-glutamate + ATP => a folylpolyglutamate(n) + phosphate + ADP (EC 6.3.2.17; RXN-3742)
   enzyme: tetrahydrofolylpolyglutamate synthase activity, encoded by BRADI3G30210, BRADI1G77850, BRADI4G01215

Genes (3): BRADI3G30210, BRADI1G77850, BRADI4G01215

Identifier: PWY-2161B
Pathway class: Folate Biosynthesis
Evidence in the reference record: computational

Summary (from the reference record of this pathway):
General Background Folates are required in a variety of reactions (known as one-carbon metabolism) in both bacterial and mammalian tissues, where they act as carriers of one-carbon units in various oxidation states. These one-carbon units are utilized in the biosynthesis of various cellular components, including glycine, methionine, formylmethionine, thymidylate, pantothenate and purine nucleotides. During folate biosynthesis the enzyme EC 6.3.2.12, dihydrofolate synthase, adds an L-glutamate residue to 7,8-dihydropteroate, resulting in 7,8-dihydrofolate monoglutamate, also known as H2PteGlu1. This molecule in turn is reduced by dihydrofolate reductase to tetrahydropteroyl mono-L-glutamate (tetrahydrofolate, H4PteGlu1, or THF) (see superpathway of tetrahydrofolate biosynthesis and salvage). THF can then be converted to several other folate molecules [PMID 11501996] (see folate transformations I). However, most folate molecules are further modified in cells by successive additions of L-glutamate residues, forming folate polyglutamates (or folylpoly-γ-glutamates) (see folate polyglutamylation). Most of the glutamate residues are added by γ-carboxy-linked polyglutamylation via an amide linkage to the γ-carboxylate group of the folate or folate derivative. Since these isopeptide bonds are different from the more common α-carboxyl-linked amide bonds, they are not hydrolyzed by most peptidases or proteases. About This Pathway As vertebrates are not able to synthesize folate in vivo, they are absolutely dependent on nutritional sources, making folate a vitamin. Food folates exist mainly as the polyglutamylated forms N5-methyl-tetrahydrofolate (N5-methyl-H4PteGlun) and N10-formyl-tetrahydrofolate (N10-formyl-H4PteGlun) [PMID 405403]. In animals, during the absorption of food folates, which are usually polyglutamylated, the folate derivatives are hydrolyzed to a mono-glutamate level prior to transport by the enzyme EC 3.4.19.9, γ-glutamyl hydrolase. The monoglutamylated forms are then metabolized within the enterocyte into N5-methyl-tetrahydropteroyl mono-L-glutamate. This monoglutamyl folate coenzyme is the plasma form of the vitamin [PMID 13906633, 2736319], and is transported to peripheral tissues where it is demethylated by the vitamin B12-dependent EC 2.1.1.13, methionine synthase, to monoglutamyl tetrahydrofolate (H4PteGlu1). γ-Glutamyl hydrolases were characterized from multiple sources, and exhibit either endo- or exopeptidase activity, depending on the organism and tissue of origin [PMID 6547136]. In mammals they are often lysosomal with an acidic pH optimum [PMID 2174100]. The enzyme is often sulfhydryl and zinc dependent [PMID 2867095, 2341911], may be heavily glycosylated [PMID 1150668, 8343522], and has molecular mass between 50 and 150 kDa.
